# Histidine metabolism - Thermoflavifilum sp.
KEGG pathway theo00340
Organism: Thermoflavifilum sp. (Prokaryotes > Bacteria > Bacteroidota > Thermoflavifilum)
Genes are placed on KEGG's reference pathway by orthology. The organism may not use every step.
Class: Metabolism > Amino acid metabolism

[Histidine biosynthesis, PRPP => histidine (module M00026, complete in this genome)]
1) 5-Phospho-alpha-D-ribose 1-diphosphate <=> 1-(5-Phospho-D-ribosyl)-ATP. 1-(5-Phospho-D-ribosyl)-ATP + Diphosphate <=> ATP + 5-Phospho-alpha-D-ribose 1-diphosphate (R01071, EC 2.4.2.17). Catalysed by ATP phosphoribosyltransferase: IMW88_00825.
2) 1-(5-Phospho-D-ribosyl)-ATP => Phosphoribosyl-AMP. 1-(5-Phospho-D-ribosyl)-ATP + H2O <=> Phosphoribosyl-AMP + Diphosphate (R04035, EC 3.6.1.31). Catalysed by phosphoribosyl-AMP cyclohydrolase / phosphoribosyl-ATP pyrophosphohydrolase: IMW88_00895.
3) Phosphoribosyl-AMP => 5-(5-Phospho-D-ribosylaminoformimino)-1-(5-phosphoribosyl)-imidazole-4-carboxamide. Phosphoribosyl-AMP + H2O <=> 5-(5-Phospho-D-ribosylaminoformimino)-1-(5-phosphoribosyl)-imidazole-4-carboxamide (R04037, EC 3.5.4.19). Catalysed by phosphoribosyl-AMP cyclohydrolase / phosphoribosyl-ATP pyrophosphohydrolase: IMW88_00895.
4) 5-(5-Phospho-D-ribosylaminoformimino)-1-(5-phosphoribosyl)-imidazole-4-carboxamide <=> N-(5'-Phospho-D-1'-ribulosylformimino)-5-amino-1-(5''-phospho-D-ribosyl)-4-imidazolecarboxamide (R04640, EC 5.3.1.16). Catalysed by phosphoribosylformimino-5-aminoimidazole carboxamide ribotide isomerase: hisA (IMW88_00885).
5) N-(5'-Phospho-D-1'-ribulosylformimino)-5-amino-1-(5''-phospho-D-ribosyl)-4-imidazolecarboxamide => D-erythro-1-(Imidazol-4-yl)glycerol 3-phosphate. N-(5'-Phospho-D-1'-ribulosylformimino)-5-amino-1-(5''-phospho-D-ribosyl)-4-imidazolecarboxamide + L-Glutamine <=> D-erythro-1-(Imidazol-4-yl)glycerol 3-phosphate + 1-(5'-Phosphoribosyl)-5-amino-4-imidazolecarboxamide + L-Glutamate (R04558, EC 4.3.2.10). Catalysed by imidazole glycerol-phosphate synthase subunit HisF: hisF (IMW88_00890); imidazole glycerol-phosphate synthase subunit HisH: hisH (IMW88_00880).
6) D-erythro-1-(Imidazol-4-yl)glycerol 3-phosphate => 3-(Imidazol-4-yl)-2-oxopropyl phosphate. D-erythro-1-(Imidazol-4-yl)glycerol 3-phosphate <=> 3-(Imidazol-4-yl)-2-oxopropyl phosphate + H2O (R03457, EC 4.2.1.19). Catalysed by imidazoleglycerol-phosphate dehydratase / histidinol-phosphatase: hisB (IMW88_00840).
7) 3-(Imidazol-4-yl)-2-oxopropyl phosphate <=> L-Histidinol phosphate. L-Histidinol phosphate + 2-Oxoglutarate <=> 3-(Imidazol-4-yl)-2-oxopropyl phosphate + L-Glutamate (R03243, EC 2.6.1.9). Catalysed by histidinol-phosphate aminotransferase: hisC (IMW88_00835).
8) L-Histidinol phosphate => L-Histidinol. L-Histidinol phosphate + H2O <=> L-Histidinol + Orthophosphate (R03013, EC 3.1.3.15). Catalysed by imidazoleglycerol-phosphate dehydratase / histidinol-phosphatase: hisB.
9) L-Histidinol => L-Histidinal. L-Histidinol + NAD+ <=> L-Histidinal + NADH + H+ (R03012, EC 1.1.1.23). Catalysed by histidinol dehydrogenase: hisD (IMW88_00830).
10) L-Histidinal => L-Histidine. L-Histidinal + H2O + NAD+ <=> L-Histidine + NADH + H+ (R01163, EC 1.1.1.23). Catalysed by histidinol dehydrogenase: hisD.

[Further reactions]
N-Formimino-L-glutamate <=> L-Glutamate. 5-Formiminotetrahydrofolate + L-Glutamate <=> Tetrahydrofolate + N-Formimino-L-glutamate (R02287, EC 2.1.2.5). Catalysed by glutamate formiminotransferase / 5-formyltetrahydrofolate cyclo-ligase: ftcD (IMW88_00635).

[Modules complete in this genome]
Histidine biosynthesis, PRPP => histidine (M00026)
